Polypeptide chain elongation in Streptococcus suis BM407

Class: Protein biosynthesis. Proteins placed by automatic annotation (unreviewed entries).

Other members. Genes: efp (SSUBM407_1696, A0A0H3MXP1)
